ceramide degradation

Organism: Cucumis melo
Source: MuskmelonCyc enzyme list, placed on PMN pathways by enzyme name (computationally predicted pathway/genome database)

Identifier: PWY-6483
Pathway class: Fatty Acid and Lipid Degradation
Evidence in the reference record: computational

Summary (from the reference record of this pathway):
General Background Sphingolipids are ubiquitous cell components present in eukaryotes and bacteria. A sphingolipid molecule is typically composed of a long-chain base (LCB, also known as sphingoid base), an amide linked fatty acyl chain, and a polar head. Ceramides (without a polar head group), glycosylceramides, and glycosylinositolphosphoceramides (GIPCs) are the predominant plant sphingolipids. Sphingomyelin, with phosphocholine as the polar head group, is the major sphingolipid in animals. Yeast contains predominantly inositolphosphoceramides (reviewed in [PMID 20028469]. Some physiological roles of sphingolipids have been determined. Ceramides have been well known as inducers of programmed cell death in animal cells, and the same role was evidenced in plants (reviewed in [PMID 20028469]). In plants, GIPCs are involved in maintaining Golgi and ER integrity, in symbiosis, and function as GPI anchors for proteins (reviewed in [PMID 20028469]). Glycosylsphingolipids play roles in increasing plasma membrane stability, reducing ion permeability and pathogenesis. They were also implicated in chilling and freezing tolerance, as well as drought tolerance in plants (reviewed in [PMID 20028469]). Free LCBs (sphingoids) and phosphorylated LCBs (LCB-Ps, sphingoid 1-phosphates) were implicated as mediators of cellular responses. Like ceramides, LCBs were shown to promote programmed cell death in mammalian and plant cells. LCB-Ps were shown to be signaling intermediates in various cellular responses such as proliferation, differentiation, and cytoskeleton organization (reviewed in [PMID 20028469]). About This Pathway Ceramides are degraded by ceramidases. Ceramidases hydrolyze the N-acyl linkage between the long chain bases and the fatty acyl moieties. Ceramidases have been well characterized from human, yeast and a number of other organisms. The only characterized plant ceramidase is a rice ceramidase which however did not act with any of the predominant plant ceramides in vitro [PMID 18547394]. Expressing the rice ceramidase in a yeast mutant increased the yeast endogenous phytoceramide level, which indicated a reverse ceramidase activity of the rice enzyme. The in planta role of this plant ceramidase is unclear. Free long chain bases liberated from ceramides are further degraded into corresponding aldehydes and a phosphorylethanolamine via the intermediate long chain base 1-phosphates.

Reactions in order:
1. a ceramide + H2O => a sphingoid base + a fatty acid (EC 3.5.1.23; RXN-11375)
   no enzyme is linked to this step in the database
2. a sphingoid base + ATP => a sphingoid 1-phosphate + ADP + H+ (EC 2.7.1.91; RXN-11376)
   enzyme: sphingoid base kinase, encoded by MELO3C007311.2, MELO3C011776.2
3. a sphingoid 1-phosphate => O-phosphoethanolamine + an aldehyde (RXN-11377)
   no enzyme is linked to this step in the database

Genes (2): MELO3C007311.2, MELO3C011776.2
